Organism: Davidia involucrata
Source: MapMan bin assignment (PLAZA 5.0)

Genes assigned to this bin (3):
- Dinv05289
- Dinv10068
- Dinv42445

MapMan bin: Nucleotide metabolism > pyrimidines > de novo biosynthesis > CTP synthetase
Identifier: 6.2.1.6
Parent bin: Nucleotide metabolism > pyrimidines > de novo biosynthesis
